Ccdc170
Organism: Rattus norvegicus (translated from human by orthology)
Identifier: F1LT05

Regulation collected from pathway and interaction resources:
- E2f4 regulates transcription of Ccdc170 [HTRIdb; PMID 17531812]
- Foxp3 regulates transcription of Ccdc170 [HTRIdb; PMID 20554955]